Degradation of flavonoids - Terriglobus albidus
KEGG pathway talb00946
Organism: Terriglobus albidus (Prokaryotes > Bacteria > Acidobacteriota > Terriglobus)
Projected from a reference pathway through KEGG orthologs, so not all of it need apply to this organism.
Class: Metabolism > Biosynthesis of other secondary metabolites

Reactions
- Daidzin => Daidzein. Daidzin + H2O <=> Daidzein + beta-D-Glucose (R13051, EC 3.2.1.21). Catalysed by beta-glucosidase: bglX (FTW19_03560), FTW19_05195, bglX (FTW19_05825), FTW19_13750, FTW19_23700; beta-glucosidase: FTW19_05240.
- Genistin => Genistein. Genistin + H2O <=> Genistein + beta-D-Glucose (R13052, EC 3.2.1.21). Catalysed by beta-glucosidase: bglX, FTW19_05195, FTW19_13750, FTW19_23700; beta-glucosidase: FTW19_05240.
- Isoquercitrin => Quercetin. Isoquercitrin + H2O <=> Quercetin + beta-D-Glucose (R13065, EC 3.2.1.21). Catalysed by beta-glucosidase: bglX, FTW19_05195, FTW19_13750, FTW19_23700; beta-glucosidase: FTW19_05240.
- Naringenin 7-O-beta-D-glucoside => Naringenin. Naringenin 7-O-beta-D-glucoside + H2O <=> Naringenin + beta-D-Glucose (R13081, EC 3.2.1.21). Catalysed by beta-glucosidase: bglX, FTW19_05195, FTW19_13750, FTW19_23700; beta-glucosidase: FTW19_05240.
